Organism: Diploscapter pachys. Proteins placed by automatic annotation (unreviewed entries).

Other members. Genes: WR25_26962 (A0A2A2JMB1), WR25_16360 (A0A2A2LB28)

Pathway: polypeptide chain elongation (protein biosynthesis) in Diploscapter pachys.
